A KEGG organism pathway
Organism: Novosphingobium decolorationis (Prokaryotes > Bacteria > Alphaproteobacteria > Novosphingobium)
Derived from the reference map by orthology, which does not show that the pathway is active here.
Only part of this genome's gene assignments is listed here.

## Reaction sequence 1
(1) 5-Phospho-alpha-D-ribose 1-diphosphate + L-Glutamine => 5-Phosphoribosylamine. 5-Phosphoribosylamine + Diphosphate + L-Glutamate <=> L-Glutamine + 5-Phospho-alpha-D-ribose 1-diphosphate + H2O (R01072, EC 2.4.2.14). Catalysed by amidophosphoribosyltransferase: HT578_21010.
(2) 5-Phosphoribosylamine => 5'-Phosphoribosylglycinamide. ATP + 5-Phosphoribosylamine + Glycine <=> ADP + Orthophosphate + 5'-Phosphoribosylglycinamide (R04144, EC 6.3.4.13). Catalysed by phosphoribosylamine---glycine ligase: purD (HT578_13190).
(3) 5'-Phosphoribosylglycinamide => 5'-Phosphoribosyl-N-formylglycinamide. 10-Formyltetrahydrofolate + 5'-Phosphoribosylglycinamide <=> Tetrahydrofolate + 5'-Phosphoribosyl-N-formylglycinamide (R04325, EC 2.1.2.2). Catalysed by phosphoribosylglycinamide formyltransferase 1: HT578_20090.
(4) 5'-Phosphoribosyl-N-formylglycinamide => 2-(Formamido)-N1-(5'-phosphoribosyl)acetamidine. ATP + 5'-Phosphoribosyl-N-formylglycinamide + L-Glutamine + H2O <=> ADP + Orthophosphate + 2-(Formamido)-N1-(5'-phosphoribosyl)acetamidine + L-Glutamate (R04463, EC 6.3.5.3). Catalysed by phosphoribosylformylglycinamidine synthase subunit PurS: purS (HT578_20125); phosphoribosylformylglycinamidine synthase subunit PurQ / glutaminase: purQ (HT578_20130); phosphoribosylformylglycinamidine synthase subunit PurL: purL (HT578_01025).
(5) 2-(Formamido)-N1-(5'-phosphoribosyl)acetamidine => Aminoimidazole ribotide. ATP + 2-(Formamido)-N1-(5'-phosphoribosyl)acetamidine <=> ADP + Orthophosphate + Aminoimidazole ribotide (R04208, EC 6.3.3.1). Catalysed by phosphoribosylformylglycinamidine cyclo-ligase: HT578_20095.
(6) Aminoimidazole ribotide => 5-Carboxyamino-1-(5-phospho-D-ribosyl)imidazole. ATP + Aminoimidazole ribotide + HCO3- <=> ADP + Orthophosphate + 5-Carboxyamino-1-(5-phospho-D-ribosyl)imidazole (R07404, EC 6.3.4.18). Catalysed by 5-(carboxyamino)imidazole ribonucleotide synthase: HT578_12450.
(7) 5-Carboxyamino-1-(5-phospho-D-ribosyl)imidazole <=> 1-(5-Phospho-D-ribosyl)-5-amino-4-imidazolecarboxylate (R07405, EC 5.4.99.18). Catalysed by 5-(carboxyamino)imidazole ribonucleotide mutase: purE (HT578_12445).
(8) 1-(5-Phospho-D-ribosyl)-5-amino-4-imidazolecarboxylate <=> 1-(5'-Phosphoribosyl)-5-amino-4-(N-succinocarboxamide)-imidazole. ATP + 1-(5-Phospho-D-ribosyl)-5-amino-4-imidazolecarboxylate + L-Aspartate <=> ADP + Orthophosphate + 1-(5'-Phosphoribosyl)-5-amino-4-(N-succinocarboxamide)-imidazole (R04591, EC 6.3.2.6). Catalysed by phosphoribosylaminoimidazole-succinocarboxamide synthase: HT578_20175.
(9) 1-(5'-Phosphoribosyl)-5-amino-4-(N-succinocarboxamide)-imidazole <=> 1-(5'-Phosphoribosyl)-5-amino-4-imidazolecarboxamide. 1-(5'-Phosphoribosyl)-5-amino-4-(N-succinocarboxamide)-imidazole <=> Fumarate + 1-(5'-Phosphoribosyl)-5-amino-4-imidazolecarboxamide (R04559, EC 4.3.2.2). Catalysed by adenylosuccinate lyase: HT578_21210.
(10) 1-(5'-Phosphoribosyl)-5-amino-4-imidazolecarboxamide => 1-(5'-Phosphoribosyl)-5-formamido-4-imidazolecarboxamide. 10-Formyltetrahydrofolate + 1-(5'-Phosphoribosyl)-5-amino-4-imidazolecarboxamide <=> Tetrahydrofolate + 1-(5'-Phosphoribosyl)-5-formamido-4-imidazolecarboxamide (R04560, EC 2.1.2.3). Catalysed by phosphoribosylaminoimidazolecarboxamide formyltransferase / IMP cyclohydrolase: purH (HT578_12115).
(11) 1-(5'-Phosphoribosyl)-5-formamido-4-imidazolecarboxamide <=> IMP. IMP + H2O <=> 1-(5'-Phosphoribosyl)-5-formamido-4-imidazolecarboxamide (R01127, EC 3.5.4.10). Catalysed by phosphoribosylaminoimidazolecarboxamide formyltransferase / IMP cyclohydrolase: purH.

## Reaction sequence 2 (genes listed for only part of it)
(1) AMP => IMP. Reaction R00181.
(2) IMP => Inosine. IMP + H2O <=> Inosine + Orthophosphate (R01126, EC 3.1.3.5). Catalysed by 5'-nucleotidase: HT578_16130; 5'/3'-nucleotidase: surE (HT578_06795).
(3) From the substrate of step 1: AMP => Adenosine. AMP + H2O <=> Adenosine + Orthophosphate (R00183, EC 3.1.3.5). Catalysed by 5'-nucleotidase: HT578_16130; 5'/3'-nucleotidase: surE.
(4) Adenosine => Inosine. Adenosine + H2O <=> Inosine + Ammonia (R01560, EC 3.5.4.4). Catalysed by purine-nucleoside/S-methyl-5'-thioadenosine phosphorylase / adenosine deaminase: pgeF (HT578_15305).
(5) Inosine <=> Hypoxanthine. Inosine + Orthophosphate <=> Hypoxanthine + alpha-D-Ribose 1-phosphate (R01863, EC 2.4.2.1). Catalysed by purine-nucleoside/S-methyl-5'-thioadenosine phosphorylase / adenosine deaminase: pgeF.
(6) Hypoxanthine => Xanthine. Hypoxanthine + NAD+ + H2O <=> Xanthine + NADH + H+ (R01768, EC 1.17.1.4). Catalysed by xanthine dehydrogenase YagR molybdenum-binding subunit: HT578_04530, HT578_16215; xanthine dehydrogenase YagS FAD-binding subunit: HT578_04535, HT578_16210; xanthine dehydrogenase small subunit: xdhA (HT578_09760); xanthine dehydrogenase large subunit: xdhB (HT578_09755); xanthine dehydrogenase YagT iron-sulfur-binding subunit: paoA (HT578_04540), HT578_16180.
(7) Xanthine => Urate. Xanthine + NAD+ + H2O <=> Urate + NADH + H+ (R02103, EC 1.17.1.4). Catalysed by xanthine dehydrogenase YagR molybdenum-binding subunit: HT578_04530, HT578_16215; xanthine dehydrogenase YagS FAD-binding subunit: HT578_04535, HT578_16210; xanthine dehydrogenase small subunit: xdhA; xanthine dehydrogenase large subunit: xdhB; xanthine dehydrogenase YagT iron-sulfur-binding subunit: paoA, HT578_16180.

## Reaction sequence 3
(1) IMP => Xanthosine 5'-phosphate. IMP + NAD+ + H2O <=> Xanthosine 5'-phosphate + NADH + H+ (R01130, EC 1.1.1.205). Catalysed by IMP dehydrogenase: guaB (HT578_20960).
(2) Xanthosine 5'-phosphate => GMP. ATP + Xanthosine 5'-phosphate + Ammonia <=> AMP + Diphosphate + GMP (R01230, EC 6.3.5.2). Catalysed by GMP synthase (glutamine-hydrolysing): guaA (HT578_16155). Alternatively: ATP + Xanthosine 5'-phosphate + L-Glutamine + H2O <=> AMP + Diphosphate + GMP + L-Glutamate (R01231, EC 6.3.5.2). Catalysed by GMP synthase (glutamine-hydrolysing): guaA.
(3) GMP <=> GDP. ATP + GMP <=> ADP + GDP (R00332, EC 2.7.4.8). Catalysed by guanylate kinase: gmk (HT578_08105).
(4) GDP <=> GTP. ATP + GDP <=> ADP + GTP (R00330, EC 2.7.4.6). Catalysed by nucleoside-diphosphate kinase: ndk (HT578_20080).

## Reaction sequence 4
(1) IMP => N6-(1,2-Dicarboxyethyl)-AMP. GTP + IMP + L-Aspartate <=> GDP + Orthophosphate + N6-(1,2-Dicarboxyethyl)-AMP (R01135, EC 6.3.4.4). Catalysed by adenylosuccinate synthase: HT578_05050.
(2) N6-(1,2-Dicarboxyethyl)-AMP => AMP. N6-(1,2-Dicarboxyethyl)-AMP <=> Fumarate + AMP (R01083, EC 4.3.2.2). Catalysed by adenylosuccinate lyase: HT578_21210.
(3) AMP <=> ADP. ATP + AMP <=> 2 ADP (R00127, EC 2.7.4.3). Catalysed by adenylate kinase: HT578_19345.
(4) ADP <=> ATP. ATP + NDP <=> ADP + Nucleoside triphosphate (R00331, EC 2.7.4.6). Catalysed by nucleoside-diphosphate kinase: ndk.

## Reaction sequence 5
(1) ADP => dADP. dADP + Thioredoxin disulfide + H2O <=> Thioredoxin + ADP (R02017, EC 1.17.4.1). Catalysed by ribonucleoside-diphosphate reductase alpha chain: HT578_16625; ribonucleoside-diphosphate reductase beta chain: HT578_16650.
(2) dADP <=> dATP. ATP + dADP <=> ADP + dATP (R01137, EC 2.7.4.6). Catalysed by nucleoside-diphosphate kinase: ndk.
(3) New starting compound: GDP => dGDP. dGDP + Thioredoxin disulfide + H2O <=> GDP + Thioredoxin (R02019, EC 1.17.4.1). Catalysed by ribonucleoside-diphosphate reductase alpha chain: HT578_16625; ribonucleoside-diphosphate reductase beta chain: HT578_16650.
(4) dGDP <=> dGTP. ATP + dGDP <=> ADP + dGTP (R01857, EC 2.7.4.6). Catalysed by nucleoside-diphosphate kinase: ndk.
(5) New starting compound: CDP => dCDP. dCDP + Thioredoxin disulfide + H2O <=> Thioredoxin + CDP (R02024, EC 1.17.4.1). Catalysed by ribonucleoside-diphosphate reductase alpha chain: HT578_16625; ribonucleoside-diphosphate reductase beta chain: HT578_16650.
(6) dCDP => dCTP. ATP + dCDP <=> ADP + dCTP (R02326, EC 2.7.4.6). Catalysed by nucleoside-diphosphate kinase: ndk.
(7) New starting compound: UDP => dUDP. dUDP + Thioredoxin disulfide + H2O <=> Thioredoxin + UDP (R02018, EC 1.17.4.1). Catalysed by ribonucleoside-diphosphate reductase alpha chain: HT578_16625; ribonucleoside-diphosphate reductase beta chain: HT578_16650.
(8) dUDP => dUTP. ATP + dUDP <=> ADP + dUTP (R02331, EC 2.7.4.6). Catalysed by nucleoside-diphosphate kinase: ndk.

## Reaction sequence 6
(1) GMP => Guanosine. GMP + H2O <=> Guanosine + Orthophosphate (R01227, EC 3.1.3.5). Catalysed by 5'-nucleotidase: HT578_16130; 5'/3'-nucleotidase: surE.
(2) Guanosine <=> Guanine. Guanosine + Orthophosphate <=> Guanine + alpha-D-Ribose 1-phosphate (R02147, EC 2.4.2.1). Catalysed by purine-nucleoside/S-methyl-5'-thioadenosine phosphorylase / adenosine deaminase: pgeF.
(3) Guanine => Xanthine. Guanine + H2O <=> Xanthine + Ammonia (R01676, EC 3.5.4.3). Catalysed by guanine deaminase: guaD (HT578_09745).
(4) Xanthine => Urate. Reaction R02103 (HT578_04530, HT578_16215, HT578_04535, HT578_16210, xdhA, xdhB, paoA, HT578_16180), as in step 7 of reaction sequence 2.

## Reaction sequence 7 (genes listed for only part of it)
(1) Xanthine => Urate. Reaction R02103 (HT578_04530, HT578_16215, HT578_04535, HT578_16210, xdhA, xdhB, paoA, HT578_16180), as in step 7 of reaction sequence 2.
(2) Urate => 5-Hydroxyisourate. Urate + NADH + H+ + Oxygen <=> 5-Hydroxyisourate + NAD+ + H2O (R09514, EC 1.14.13.113). Catalysed by FAD-dependent urate hydroxylase: HT578_09770.
(3) 5-Hydroxyisourate => 5-Hydroxy-2-oxo-4-ureido-2,5-dihydro-1H-imidazole-5-carboxylate. 5-Hydroxyisourate + H2O <=> 5-Hydroxy-2-oxo-4-ureido-2,5-dihydro-1H-imidazole-5-carboxylate (R06601, EC 3.5.2.17). Catalysed by 5-hydroxyisourate hydrolase: uraH (HT578_09765).
(4) 5-Hydroxy-2-oxo-4-ureido-2,5-dihydro-1H-imidazole-5-carboxylate => (S)-Allantoin. 5-Hydroxy-2-oxo-4-ureido-2,5-dihydro-1H-imidazole-5-carboxylate <=> (S)-Allantoin + CO2 (R06604, EC 4.1.1.97). Catalysed by 2-oxo-4-hydroxy-4-carboxy-5-ureidoimidazoline decarboxylase: uraD (HT578_09775).
(5) (S)-Allantoin <=> Allantoate. (S)-Allantoin + H2O <=> Allantoate (R02425, EC 3.5.2.5). Catalysed by allantoinase: puuE (HT578_09785).
(6) Allantoate <=> Urea. Reaction R02422.

## Further reactions
  D-Ribose 5-phosphate => 5-Phospho-alpha-D-ribose 1-diphosphate. ATP + D-Ribose 5-phosphate <=> AMP + 5-Phospho-alpha-D-ribose 1-diphosphate (R01049, EC 2.7.6.1). Catalysed by ribose-phosphate pyrophosphokinase: HT578_10070, HT578_15530.
  1-(5'-Phosphoribosyl)-5-amino-4-imidazolecarboxamide <=> 5-Amino-4-imidazolecarboxyamide. 1-(5'-Phosphoribosyl)-5-amino-4-imidazolecarboxamide + Diphosphate <=> 5-Amino-4-imidazolecarboxyamide + 5-Phospho-alpha-D-ribose 1-diphosphate (R04378, EC 2.4.2.7). Catalysed by adenine phosphoribosyltransferase: HT578_15325.
  AMP => Adenine. AMP + H2O <=> Adenine + D-Ribose 5-phosphate (R00182, EC 3.2.2.4). Catalysed by AMP nucleosidase: HT578_20550.
  Adenine => Hypoxanthine. Adenine + H2O <=> Hypoxanthine + Ammonia (R01244, EC 3.5.4.2). Catalysed by adenine deaminase: HT578_09740.
  dAMP <=> dADP. ATP + dAMP <=> ADP + dADP (R01547, EC 2.7.4.3). Catalysed by adenylate kinase: HT578_19345.
  dAMP <=> Deoxyadenosine. dAMP + H2O <=> Deoxyadenosine + Orthophosphate (R02088, EC 3.1.3.5). Catalysed by 5'-nucleotidase: HT578_16130; 5'/3'-nucleotidase: surE.
  AMP <=> Adenine. AMP + Diphosphate <=> Adenine + 5-Phospho-alpha-D-ribose 1-diphosphate (R00190, EC 2.4.2.7). Catalysed by adenine phosphoribosyltransferase: HT578_15325.
  Adenosine <=> Adenine. Adenosine + Orthophosphate <=> Adenine + alpha-D-Ribose 1-phosphate (R01561, EC 2.4.2.1). Catalysed by purine-nucleoside/S-methyl-5'-thioadenosine phosphorylase / adenosine deaminase: pgeF.
  Xanthosine 5'-phosphate => Xanthosine. Xanthosine 5'-phosphate + H2O <=> Xanthosine + Orthophosphate (R02719, EC 3.1.3.5). Catalysed by 5'-nucleotidase: HT578_16130; 5'/3'-nucleotidase: surE.
  Allantoate => (S)-Ureidoglycine. Allantoate + H2O <=> (S)-Ureidoglycine + Ammonia + CO2 (R02423, EC 3.5.3.9). Catalysed by allantoate deiminase: HT578_09795.
  (S)-Ureidoglycolate <=> Urea + Glyoxylate. (S)-Ureidoglycolate <=> Glyoxylate + Urea (R00776, EC 4.3.2.3). Catalysed by ureidoglycolate lyase: HT578_02150.
  Oxamate => Oxalate + Ammonia. Oxamate + H2O <=> Oxalate + Ammonia (R11617, EC 3.5.1.126). Catalysed by oxamate amidohydrolase: HT578_09800.
  (S)-Ureidoglycine => Glycine + Oxalureate. (S)-Ureidoglycine + Glyoxylate <=> Glycine + Oxalureate (R10908, EC 2.6.1.112). Catalysed by (S)-ureidoglycine---glyoxylate transaminase: HT578_09790.
  ATP => AMP. ATP + H2O <=> AMP + Diphosphate (R00087, EC 3.6.1.9). Catalysed by nucleoside triphosphate diphosphatase: mazG (HT578_02210).
  dGTP => dGMP. dGTP + H2O <=> dGMP + Diphosphate (R01855, EC 3.6.1.-). Catalysed by XTP/dITP diphosphohydrolase: rdgB (HT578_01510).
  dGMP <=> Deoxyguanosine. dGMP + H2O <=> Deoxyguanosine + Orthophosphate (R01968, EC 3.1.3.5). Catalysed by 5'-nucleotidase: HT578_16130; 5'/3'-nucleotidase: surE.
  dGMP <=> dGDP. ATP + dGMP <=> ADP + dGDP (R02090, EC 2.7.4.8). Catalysed by guanylate kinase: gmk.
  N6-Succino-2-amino-2'-deoxyadenylate => dZMP. N6-Succino-2-amino-2'-deoxyadenylate <=> dZMP + Fumarate (R12851, EC 4.3.2.2). Catalysed by adenylosuccinate lyase: HT578_21210.
  dZMP => dZDP. dZMP + ATP <=> dZDP + ADP (R12852, EC 2.7.4.8). Catalysed by guanylate kinase: gmk.
  dZDP => dZTP. dZDP + ATP <=> dZTP + ADP (R12853, EC 2.7.4.6). Catalysed by nucleoside-diphosphate kinase: ndk.
  dGTP => Deoxyguanosine. dGTP + H2O <=> Deoxyguanosine + Triphosphate (R01856, EC 3.1.5.1). Catalysed by dGTPase: HT578_03285, HT578_12765.
  GTP => GMP. GTP + H2O <=> GMP + Diphosphate (R00426, EC 3.6.1.9). Catalysed by nucleoside triphosphate diphosphatase: mazG.
  GTP => Guanosine 3'-diphosphate 5'-triphosphate. ATP + GTP <=> AMP + Guanosine 3'-diphosphate 5'-triphosphate (R00429, EC 2.7.6.5). Catalysed by GTP diphosphokinase / guanosine-3',5'-bis(diphosphate) 3'-diphosphatase: HT578_17000.
  Guanosine 3'-diphosphate 5'-triphosphate <=> Guanosine 3',5'-bis(diphosphate). Guanosine 3'-diphosphate 5'-triphosphate + H2O <=> Guanosine 3',5'-bis(diphosphate) + Orthophosphate (R03409, EC 3.6.1.11, 3.6.1.40). Catalysed by exopolyphosphatase / guanosine-5'-triphosphate,3'-diphosphate pyrophosphatase: HT578_14985, HT578_18855.
  Guanosine 3',5'-bis(diphosphate) <=> GDP. Guanosine 3',5'-bis(diphosphate) + H2O <=> GDP + Diphosphate (R00336, EC 3.1.7.2). Catalysed by GTP diphosphokinase / guanosine-3',5'-bis(diphosphate) 3'-diphosphatase: HT578_17000.
  IDP <=> ITP. ATP + IDP <=> ADP + ITP (R00722, EC 2.7.4.6). Catalysed by nucleoside-diphosphate kinase: ndk.
  ITP => IMP. ITP + H2O <=> IMP + Diphosphate (R00720, EC 3.6.1.66). Catalysed by XTP/dITP diphosphohydrolase: rdgB; nucleoside triphosphate diphosphatase: mazG.
  ADP-ribose => D-Ribose 5-phosphate. ADP-ribose + H2O <=> AMP + D-Ribose 5-phosphate (R01054, EC 3.6.1.13, 3.6.1.-). Catalysed by ADP-ribose diphosphatase: HT578_19990.
  alpha-D-Ribose 1-phosphate <=> D-Ribose 5-phosphate (R01057, EC 5.4.2.2). Catalysed by phosphoglucomutase: HT578_20710.
  XTP => Xanthosine 5'-phosphate. XTP + H2O <=> Xanthosine 5'-phosphate + Diphosphate (R02720, EC 3.6.1.66). Catalysed by XTP/dITP diphosphohydrolase: rdgB.
  dIDP <=> dITP. ATP + dIDP <=> ADP + dITP (R03530, EC 2.7.4.6). Catalysed by nucleoside-diphosphate kinase: ndk.
  dITP => 2'-Deoxyinosine 5'-phosphate. dITP + H2O <=> 2'-Deoxyinosine 5'-phosphate + Diphosphate (R03531, EC 3.6.1.66). Catalysed by XTP/dITP diphosphohydrolase: rdgB.
  3'-AMP => Adenosine. 3'-AMP + H2O <=> Adenosine + Orthophosphate (R01562, EC 3.1.3.6). Catalysed by 5'/3'-nucleotidase: surE.
  Guanosine 3'-phosphate => Guanosine. Guanosine 3'-phosphate + H2O <=> Guanosine + Orthophosphate (R02148, EC 3.1.3.6). Catalysed by 5'/3'-nucleotidase: surE.
  Sulfate => Adenylyl sulfate. ATP + Sulfate <=> Diphosphate + Adenylyl sulfate (R00529, EC 2.7.7.4). Catalysed by bifunctional enzyme CysN/CysC: cysN (HT578_03635); sulfate adenylyltransferase subunit 2: cysD (HT578_03640).
  Adenylyl sulfate => 3'-Phosphoadenylyl sulfate. ATP + Adenylyl sulfate <=> ADP + 3'-Phosphoadenylyl sulfate (R00509, EC 2.7.1.25). Catalysed by bifunctional enzyme CysN/CysC: cysN.

Name of this pathway: Purine metabolism - Novosphingobium decolorationis
KEGG pathway ndr00230
Class: Metabolism > Nucleotide metabolism

## Modules complete in this genome
  De novo purine biosynthesis, PRPP + glutamine => IMP (M00048)
  Adenine ribonucleotide biosynthesis, IMP => ADP,ATP (M00049)
  Guanine ribonucleotide biosynthesis, IMP => GDP,GTP (M00050)
  Deoxyribonucleotide biosynthesis, ADP/GDP/CDP/UDP => dATP/dGTP/dCTP/dUTP (M00053)
  PRPP biosynthesis, ribose-5P => PRPP (M00005)
  Guanine ribonucleotide degradation, GMP => Urate (M00959)
  Adenine ribonucleotide degradation, AMP => Urate (M00958)
